Galactose metabolism in Thermoanaerobacter sp. (strain X514)
Subsystem of Path2Models BMID000000141917, a genome-scale metabolic model of Thermoanaerobacter sp. (strain X514). It holds 33 reactions and 34 genes.
The model assigns no subsystems; reactions are grouped by the KEGG pathway of their KEGG reaction, so a group may be only a fragment of its pathway. Arrows are two-way because the pipeline did not curate directions.

1. alpha-D-Glucose 1-phosphate 1,6-phosphomutase, EC 5.4.2.10, 5.4.2.2, 5.4.2.5, 5.4.2.6, 5.4.2.8
   alpha-D-glucose 6-phosphate(2-) ⇌ alpha-D-glucose 1-phosphate(2-)  (intracellular)
   Genes: Teth514_2238 or MetaCyc_GHCK_2295_MONOMER
   KEGG R00959

2. UTP:alpha-D-glucose-1-phosphate uridylyltransferase, EC 2.7.7.9
   H(+) + diphosphate(3-) + UDP-D-glucose(2-) ⇌ H(+) + UTP (3-) + alpha-D-glucose 1-phosphate(2-)  (intracellular)
   Genes: Teth514_2237 or MetaCyc_GHCK_2294_MONOMER
   KEGG R00289

3. UDP-glucose:alpha-D-galactose-1-phosphate uridylyltransferase, EC 2.7.7.12
   alpha-D-galactose 1-phosphate(2-) + UDP-D-glucose(2-) ⇌ alpha-D-glucose 1-phosphate(2-) + UDP-alpha-D-galactose  (intracellular)
   Genes: Teth514_0210 or Teth514_1086 or MetaCyc_GHCK_218_MONOMER or MetaCyc_GHCK_1120_MONOMER
   KEGG R00955

4. UDP-glucose 4-epimerase, EC 5.1.3.2
   UDP-D-glucose(2-) ⇌ UDP-alpha-D-galactose  (intracellular)
   Genes: Teth514_1088 or MetaCyc_GHCK_1122_MONOMER
   KEGG R00291

5. UTP:alpha-D-galactose-1-phosphate uridylyltransferase, EC 2.7.7.10
   H(+) + diphosphate(3-) + UDP-alpha-D-galactose ⇌ H(+) + UTP (3-) + alpha-D-galactose 1-phosphate(2-)  (intracellular)
   Genes: Teth514_0210 or Teth514_1086
   KEGG R00502

6. ATP:D-galactose 1-phosphotransferase, EC 2.7.1.6
   H(+) + alpha-D-galactose 1-phosphate(2-) + ADP ⇌ ATP + D-galactopyranose  (intracellular)
   Genes: Teth514_1087
   KEGG R01092

7. R03634, EC 3.2.1.22
   raffinose + D-galactopyranose ⇌ stachyose + H2O  (intracellular)
   Genes: Teth514_0394 or Teth514_1094
   KEGG R03634, R06152

8. Stachyose fructohydrolase, EC 3.2.1.26
   stachyose + H2O ⇌ beta-D-fructofuranose + manninotriose  (intracellular)
   Genes: Teth514_1118
   KEGG R03635, R06101

9. R05549, EC 3.2.1.22
   melibiose + D-galactopyranose ⇌ manninotriose + H2O  (intracellular)
   Genes: Teth514_0394 or Teth514_1094
   KEGG R05549, R06096

10. sucrose glucohydrolase, EC 3.2.1.10, 3.2.1.20, 3.2.1.26, 3.2.1.48
   sucrose + H2O ⇌ beta-D-fructofuranose + D-glucopyranose  (intracellular)
   Genes: Teth514_0006
   KEGG R00801, R06087

11. Raffinose fructohydrolase, EC 3.2.1.26
   H2O + raffinose ⇌ melibiose + beta-D-fructofuranose  (intracellular)
   Genes: Teth514_1118
   KEGG R02410, R06100

12. melibiose galactohydrolase, EC 3.2.1.20, 3.2.1.22
   melibiose + H2O ⇌ D-glucopyranose + D-galactopyranose  (intracellular)
   Genes: Teth514_0394 or Teth514_1094
   KEGG R01101, R06091

13. Raffinose galactohydrolase, EC 3.2.1.22
   H2O + raffinose ⇌ sucrose + D-galactopyranose  (intracellular)
   Genes: Teth514_0394 or Teth514_1094
   KEGG R01103, R06070

14. Galactosylglycerol galactohydrolase, EC 3.2.1.22
   H2O + 3-beta-D-galactosyl-sn-glycerol ⇌ alditol + D-galactopyranose  (intracellular)
   Genes: Teth514_0394 or Teth514_1094
   KEGG R01104

15. Epimelibiose galactohydrolase, EC 3.2.1.22
   H2O + Epimelibiose ⇌ D-mannopyranose + D-galactopyranose  (intracellular)
   Genes: Teth514_0394 or Teth514_1094
   KEGG R01329, R06142

16. Melibiitol galactohydrolase, EC 3.2.1.22
   H2O + 1-O-β-D-glucopyranosyl-D-mannitol ⇌ D-glucitol + D-galactopyranose  (intracellular)
   Genes: Teth514_0394 or Teth514_1094
   KEGG R02926

17. 3-O-alpha-D-Galactosyl-1D-myo-inositol galactohydrolase, EC 3.2.1.22
   H2O + alpha-D-galactosyl-(1->3)-1D-myo-inositol ⇌ myo-inositol + D-galactopyranose  (intracellular)
   Genes: Teth514_0394 or Teth514_1094
   KEGG R01194, R06093

18. Lactose galactohydrolase, EC 3.2.1.108, 3.2.1.23
   H2O + lactose ⇌ D-galactopyranose + alpha-D-glucose  (intracellular)
   Genes: Teth514_1095
   KEGG R01678, R06098

19. ATP:alpha-D-glucose 6-phosphotransferase, EC 2.7.1.1, 2.7.1.2
   H(+) + alpha-D-glucose 6-phosphate(2-) + ADP ⇌ ATP + alpha-D-glucose  (intracellular)
   Genes: Teth514_0049 or Teth514_0992 or Teth514_1061 or Teth514_1432
   KEGG R01786

20. alpha-D-Glucose 6-phosphate phosphohydrolase, EC 3.1.3.9
   H2O + alpha-D-glucose 6-phosphate(2-) ⇌ phosphate + alpha-D-glucose  (intracellular)
   Genes: Teth514_0049 or Teth514_0992 or Teth514_1061 or Teth514_1432
   KEGG R01788

21. Galactan galactohydrolase, EC 3.2.1.23
   H2O + galactan ⇌ galactan + D-galactopyranose  (intracellular)
   Genes: Teth514_1095
   KEGG R01105, R06202

22. UTP:D-Tagatose 6-phosphate 1-phosphotransferase, EC 2.7.1.11
   2 H(+) + D-tagatose 1,6-bisphosphate + UDP ⇌ UTP (3-) + D-tagatofuranose 6-phosphate(2-)  (intracellular)
   Genes: Teth514_0971 or Teth514_1194
   KEGG R03238

23. ATP:D-tagatose-6-phosphate 1-phosphotransferase, EC 2.7.1.11, 2.7.1.144, 2.7.1.145, 2.7.1.56
   H(+) + D-tagatose 1,6-bisphosphate + ADP ⇌ ATP + D-tagatofuranose 6-phosphate(2-)  (intracellular)
   Genes: Teth514_0971 or Teth514_1194 or MetaCyc_GHCK_595_MONOMER
   KEGG R03236

24. CTP:D-Tagatose 6-phosphate 1-phosphotransferase, EC 2.7.1.11
   2 H(+) + D-tagatose 1,6-bisphosphate + CDP ⇌ CTP(3-) + D-tagatofuranose 6-phosphate(2-)  (intracellular)
   Genes: Teth514_0971 or Teth514_1194
   KEGG R03237

25. ITP:D-Tagatose 6-phosphate 1-phosphotransferase, EC 2.7.1.11
   2 H(+) + D-tagatose 1,6-bisphosphate + IDP ⇌ ITP(3-) + D-tagatofuranose 6-phosphate(2-)  (intracellular)
   Genes: Teth514_0971 or Teth514_1194
   KEGG R03239

26. D-Galactose 6-phosphate ketol-isomerase, EC 5.3.1.26
   D-tagatofuranose 6-phosphate(2-) ⇌ D-galactose 6-phosphate  (intracellular)
   Genes: MetaCyc_GHCK_106_MONOMER or MetaCyc_GHCK_1968_MONOMER
   KEGG R03240

27. Lactose 6-phosphate 6-phosphogalactohydrolase, EC 3.2.1.85
   H2O + lactose 6-phosphate ⇌ beta-D-glucose + D-galactose 6-phosphate  (intracellular)
   Genes: MetaCyc_GHCK_275_MONOMER
   KEGG R03256, R06110

28. Protein-N(pai)-phosphohistidine:sugar N(pai)-phosphotransferase, EC 2.7.1.69
   2 H(+) + galactitol 1-phosphate + Protein histidine ⇌ galactitol + Protein N(pi)-phospho-L-histidine  (intracellular)
   Genes: Teth514_0121 or Teth514_0122 or Teth514_0123
   KEGG R05570

29. D-Galactonate hydro-lyase, EC 4.2.1.6
   D-galactonate ⇌ 2-dehydro-3-deoxy-D-galactonate + H2O  (intracellular)
   Genes: Teth514_0127 or MetaCyc_GHCK_135_MONOMER
   KEGG R03033

30. ATP:2-dehydro-3-deoxy-galactonokinase, EC 2.7.1.58
   H(+) + ADP + 6-phosphonato-2-dehydro-3-deoxy-D-galactate(3-) ⇌ 2-dehydro-3-deoxy-D-galactonate + ATP  (intracellular)
   KEGG R03387

31. D-tagatose 1,6-bisphosphate D-glyceraldehyde-3-phosphate-lyase (glycerone-phosphate-forming), EC 4.1.2.40
   D-tagatose 1,6-bisphosphate ⇌ D-glyceraldehyde 3-phosphate + glycerone phosphate  (intracellular)
   Genes: MetaCyc_GHCK_96_MONOMER
   KEGG R01069

32. 2-dehydro-3-deoxy-D-galactonate-6-phosphate D-glyceraldehyde-3-phosphate-lyase (pyruvate-forming), EC 4.1.2.21
   pyruvate + D-glyceraldehyde 3-phosphate ⇌ 6-phosphonato-2-dehydro-3-deoxy-D-galactate(3-)  (intracellular)
   Genes: MetaCyc_GHCK_137_MONOMER
   KEGG R01064

33. N-acetyl-D-galactosamine 6-phosphate amidohydrolase, EC 3.5.1.25
   H2O + N-acetyl-D-galactosamine 6-phosphate ⇌ acetate + D-galactosamine 6-phosphate  (intracellular)
   Genes: MetaCyc_GHCK_192_MONOMER
   KEGG R05168

Genes: Teth514_2238, MetaCyc_GHCK_2295_MONOMER, Teth514_0049, Teth514_0992, Teth514_1061, Teth514_1432, Teth514_2237, MetaCyc_GHCK_2294_MONOMER, Teth514_0121, Teth514_0122, Teth514_0123, Teth514_0394, Teth514_1094, Teth514_0971, Teth514_1194, MetaCyc_GHCK_595_MONOMER, Teth514_1118, Teth514_0006, Teth514_1095, Teth514_1088, MetaCyc_GHCK_1122_MONOMER, Teth514_0210, Teth514_1086, MetaCyc_GHCK_218_MONOMER, MetaCyc_GHCK_1120_MONOMER, Teth514_1087, Teth514_0127, MetaCyc_GHCK_135_MONOMER, MetaCyc_GHCK_106_MONOMER, MetaCyc_GHCK_1968_MONOMER, MetaCyc_GHCK_96_MONOMER, MetaCyc_GHCK_137_MONOMER, MetaCyc_GHCK_192_MONOMER, MetaCyc_GHCK_275_MONOMER